D-glucarate degradation in Sinorhizobium fredii NGR234

Class: Carbohydrate acid metabolism. Proteins placed by automatic annotation (unreviewed entries).

Sub-pathway: 2,5-dioxopentanoate from D-glucarate
Step 2 of 2: 5-dehydro-4-deoxyglucarate dehydratase (EC 4.2.1.41). Genes: NGR_b07750 (C3KQ75)
  5-dehydro-4-deoxy-D-glucarate + H(+) = 2,5-dioxopentanoate + CO2 + H2O [RHEA:24608]
